Glycosylphosphatidylinositol-anchor biosynthesis in Fusarium coffeatum

Class: Glycolipid biosynthesis. Proteins placed by automatic annotation (unreviewed entries).

Other members. Genes: FIESC28_11779 (A0A366QEZ6), FIESC28_11482 (A0A366QIW5), FIESC28_10225 (A0A366QUD3), FIESC28_10208 (A0A366QV81), FIESC28_09630 (A0A366QZ70), FIESC28_08576 (A0A366R636), FIESC28_07991 (A0A366RCT8), FIESC28_06792 (A0A366RI23), FIESC28_06693 (A0A366RJ52), FIESC28_06627 (A0A366RLF5), FIESC28_04855 (A0A366RWW4), FIESC28_05107 (A0A366RX82), FIESC28_03655 (A0A366S2A9), FIESC28_04338 (A0A366S2E4), FIESC28_03647 (A0A366S489), FIESC28_00174 (A0A366SDR8)
